MapMan bin: RNA biosynthesis > RNA polymerase II-dependent transcription
Species: Actinidia chinensis
Database: MapMan bin assignment (PLAZA 5.0)
Identifier: 15.3
Parent bin: RNA biosynthesis
Child terms with annotated genes: RNA biosynthesis > RNA polymerase II-dependent transcription > RNA polymerase-II assembly and nuclear import (6); RNA biosynthesis > RNA polymerase II-dependent transcription > RNA polymerase-II phosphorylation/dephosphorylation (17); RNA biosynthesis > RNA polymerase II-dependent transcription > transcription initiation (45); RNA biosynthesis > RNA polymerase II-dependent transcription > transcription co-activation (126); RNA biosynthesis > RNA polymerase II-dependent transcription > transcription elongation (30); RNA biosynthesis > RNA polymerase II-dependent transcription > transcription termination (15); RNA biosynthesis > RNA polymerase II-dependent transcription > upstream transcription pausing (2)

RNA biosynthesis > RNA polymerase II-dependent transcription > RNA polymerase-II assembly and nuclear import (6):
Actinidia16426, Actinidia14251, Actinidia35501, Actinidia34523, Actinidia35521, Actinidia13350

RNA biosynthesis > RNA polymerase II-dependent transcription > RNA polymerase-II phosphorylation/dephosphorylation (17):
- Actinidia01896
- Actinidia22480
- Actinidia08074
- Actinidia16743
- Actinidia20727
- Actinidia12281
- Actinidia38334
- Actinidia01895
- Actinidia39547
- Actinidia05370
- Actinidia20014
- Actinidia19492
- Actinidia07670
- Actinidia37120
- Actinidia30651
- Actinidia04291
- Actinidia05613

RNA biosynthesis > RNA polymerase II-dependent transcription > transcription initiation (45):
Actinidia11880, Actinidia39209, Actinidia19274, Actinidia22502, Actinidia03659, Actinidia18952, Actinidia33769, Actinidia24370, Actinidia21955, Actinidia05218, Actinidia31038, Actinidia03480, Actinidia19617, Actinidia28954, Actinidia29801, Actinidia03321, Actinidia19254, Actinidia37847, Actinidia03040, Actinidia04550, Actinidia40498, Actinidia38258, Actinidia05249, Actinidia03314, Actinidia24486,
Actinidia34426, Actinidia29656, Actinidia23918, Actinidia26604, Actinidia09142, Actinidia18598, Actinidia00838, Actinidia30194, Actinidia39269, Actinidia07005, Actinidia16346, Actinidia18374, Actinidia07118, Actinidia28364, Actinidia02027, Actinidia15378, Actinidia14539, Actinidia17118, Actinidia37888, Actinidia07581

RNA biosynthesis > RNA polymerase II-dependent transcription > transcription co-activation (126):
Actinidia00114, Actinidia00385, Actinidia00512, Actinidia00731, Actinidia00913, Actinidia01032, Actinidia01522, Actinidia01590, Actinidia01692, Actinidia01893, Actinidia02323, Actinidia02700, Actinidia02701, Actinidia02782, Actinidia03316, Actinidia03570, Actinidia04089, Actinidia04317, Actinidia05442, Actinidia05482, Actinidia05616, Actinidia05921, Actinidia05979, Actinidia06580, Actinidia06945,
Actinidia07431, Actinidia07783, Actinidia07873, Actinidia08776, Actinidia08882, Actinidia08927, Actinidia09461, Actinidia10010, Actinidia10186, Actinidia10511, Actinidia10788, Actinidia11233, Actinidia11301, Actinidia11473, Actinidia11900, Actinidia11993, Actinidia12433, Actinidia12745, Actinidia13189, Actinidia14057, Actinidia14138, Actinidia14152, Actinidia14860, Actinidia14933, Actinidia15288,
Actinidia16231, Actinidia16360, Actinidia16519, Actinidia17445, Actinidia17454, Actinidia18272, Actinidia18603, Actinidia19722, Actinidia20904, Actinidia21008, Actinidia21206, Actinidia21415, Actinidia21652, Actinidia21792, Actinidia21882, Actinidia22092, Actinidia22207, Actinidia22246, Actinidia22297, Actinidia22385, Actinidia22682, Actinidia22986, Actinidia23117, Actinidia23125, Actinidia23218,
Actinidia23469, Actinidia23548, Actinidia23765, Actinidia24318, Actinidia24932, Actinidia25236, Actinidia25237, Actinidia25495, Actinidia25661, Actinidia25662, Actinidia25877, Actinidia26030, Actinidia26399, Actinidia26870, Actinidia26923, Actinidia27285, Actinidia28033, Actinidia28902, Actinidia29922, Actinidia30652, Actinidia30711, Actinidia31032, Actinidia31761, Actinidia32123, Actinidia32191,
Actinidia32207, Actinidia32208, Actinidia32626, Actinidia32806, Actinidia32827, Actinidia33398, Actinidia34370, Actinidia34525, Actinidia34721, Actinidia34783, Actinidia36126, Actinidia36201, Actinidia36729, Actinidia36818, Actinidia36856, Actinidia37353, Actinidia37365, Actinidia37856, Actinidia38179, Actinidia38471, Actinidia38617, Actinidia39082, Actinidia39258, Actinidia39703, Actinidia40196,
Actinidia40197

RNA biosynthesis > RNA polymerase II-dependent transcription > transcription elongation (30):
- Actinidia01328
- Actinidia03012
- Actinidia04370
- Actinidia04835
- Actinidia05483
- Actinidia05611
- Actinidia07718
- Actinidia13640
- Actinidia14925
- Actinidia15886
- Actinidia16192
- Actinidia16593
- Actinidia16688
- Actinidia17799
- Actinidia18027
- Actinidia19386
- Actinidia20541
- Actinidia20794
- Actinidia21317
- Actinidia21716
- Actinidia23525
- Actinidia25779
- Actinidia29923
- Actinidia31634
- Actinidia32097
- Actinidia37853
- Actinidia38202
- Actinidia38234
- Actinidia38472
- Actinidia40137

RNA biosynthesis > RNA polymerase II-dependent transcription > transcription termination (15):
Actinidia08180, Actinidia33972, Actinidia35818, Actinidia40463, Actinidia09543, Actinidia37514, Actinidia22356, Actinidia07301, Actinidia30161, Actinidia13246, Actinidia21997, Actinidia15787, Actinidia08806, Actinidia38813, Actinidia12138

RNA biosynthesis > RNA polymerase II-dependent transcription > upstream transcription pausing (2):
- Actinidia13287
- Actinidia15709
